# Nucleotide excision repair - Pseudoduganella lutea
KEGG pathway plue03420
Organism: Pseudoduganella lutea (Prokaryotes > Bacteria > Betaproteobacteria > Pseudoduganella)
Derived from the reference map by orthology, which does not show that the pathway is active here.
Only part of this genome's gene assignments is listed here.
Class: Genetic Information Processing > Replication and repair

[Genes]
* ligA (EWM63_24300): DNA ligase (NAD+) [K01972; EC 6.5.1.2]
* polA (EWM63_08580): DNA polymerase I [K02335; EC 2.7.7.7]
* uvrB (EWM63_20835): excinuclease ABC subunit B [K03702]
* uvrC (EWM63_22205): excinuclease ABC subunit C [K03703]
* mfd (EWM63_29730): transcription-repair coupling factor (superfamily II helicase) [K03723; EC 5.6.2.4]
* EWM63_02420: ATP-dependent DNA helicase [K10844; EC 5.6.2.3]
